MapMan bin: DNA damage response > mismatch repair (MMR) > MSH2-x mismatch repair heterodimer components > component MSH6
Species: Avicennia marina
Database: MapMan bin assignment (PLAZA 5.0)
Identifier: 14.7.1.3
Parent bin: DNA damage response > mismatch repair (MMR) > MSH2-x mismatch repair heterodimer components

Genes assigned to this bin (1):
- MSTRG.21683
